One subsystem of EMBL GEMs Gynuella sunshinyii YC6258, a genome-scale metabolic model of Gynuella sunshinyii YC6258: 16 reactions and 20 genes.
The model file names no subsystems; reactions are grouped by the subsystem or pathway that their identifiers have in BiGG, VMH, KEGG or MetaCyc, so a group may be only a fragment of its pathway.

1. Murein D,D-endopeptidase (murein4px4px4p) (periplasm)
   H2O + Three disacharide linked murein units (tetrapeptide crosslinked tetrapeptide (A2pm->D-ala) & tetrapeptide corsslinked tetrapeptide (A2pm->D-ala)) (middle of chain) => Three disacharide linked murein units (tetrapeptide crosslinked tetrapeptide (A2pm->D-ala), one uncrosslinked tetrapaptide) (middle of chain)  (periplasm)

2. Murein lytic transglycosylase (murein4px4p4p) (periplasm)
   Three disacharide linked murein units (tetrapeptide crosslinked tetrapeptide (A2pm->D-ala), one uncrosslinked tetrapaptide) (middle of chain) => N-Acetyl-D-glucosamine(anhydrous)N-Acetylmuramyl-tetrapeptide + Two disacharide linked murein units, tetrapeptide corsslinked tetrapeptide (A2pm->D-ala) (middle of chain)  (periplasm)
   Genes: WP_044616989.1 or WP_044617729.1 or WP_044618113.1 or WP_044619271.1 or WP_082070660.1 or WP_082070736.1

3. N-Acetyl-D-glucosamine(anhydrous)N-Acetylmuramyl-tetrapeptide amidase (periplasm)
   N-Acetyl-D-glucosamine(anhydrous)N-Acetylmuramyl-tetrapeptide + H2O => L-alanine-D-glutamate-meso-2,6-diaminoheptanedioate-D-alanine + N-Acetyl-D-glucosamine(anhydrous)N-Acetylmuramic acid  (periplasm)
   Genes: WP_044616915.1

4. Tetrapeptide (LalaDgluMdapDala) transport via ABC system (periplasm)
   ATP [cytosol] + H2O [cytosol] + L-alanine-D-glutamate-meso-2,6-diaminoheptanedioate-D-alanine [periplasm] => L-alanine-D-glutamate-meso-2,6-diaminoheptanedioate-D-alanine [cytosol] + ADP [cytosol] + H+ [cytosol] + Phosphate [cytosol]
   Genes: WP_044616353.1 and WP_044616354.1 and WP_044616355.1 and WP_044616356.1 and WP_044619814.1

5. Tetrapeptide L,D-carboxypeptidase
   L-alanine-D-glutamate-meso-2,6-diaminoheptanedioate-D-alanine + H2O => L-alanine-D-glutamate-meso-2,6-diaminoheptanedioate + D-Alanine  (cytosol)
   Genes: WP_044618210.1

6. L-alanyl-gamma-D-glutamyl-meso-diaminopimelate hydrolase
   L-alanine-D-glutamate-meso-2,6-diaminoheptanedioate + H2O => Meso-2,6-Diaminoheptanedioate + L-alanine-D-glutamate  (cytosol)

7. L-alanyl-gamma-glutamate epimerase, EC 5.1.1.20
   L-alanine-D-glutamate <=> L-alanine-L-glutamate  (cytosol)

8. L-alanyl-gamma-L-glutamate peptidase, EC 3.4.13.18
   L-alanine-L-glutamate + H2O => L-Alanine + L-Glutamate  (cytosol)
   Genes: WP_044615843.1

9. UDP-N-acetylmuramate:L-alanyl-gamma-D-glutamyl-meso-diaminopimelate ligase
   L-alanine-D-glutamate-meso-2,6-diaminoheptanedioate + ATP + UDP-N-acetylmuramate => ADP + H+ + Phosphate + UDP-N-acetylmuramoyl-L-alanyl-D-gamma-glutamyl-meso-2,6-diaminopimelate  (cytosol)

10. Murein D,D-endopeptidase (murein4px4p) (periplasm)
   H2O + Two disacharide linked murein units, tetrapeptide corsslinked tetrapeptide (A2pm->D-ala) (middle of chain) => Two linked disacharide tetrapeptide murein units (uncrosslinked, middle of chain)  (periplasm)

11. Murein lytic transglycosylase (murein4p4p) (periplasm)
   Two linked disacharide tetrapeptide murein units (uncrosslinked, middle of chain) => 2 N-Acetyl-D-glucosamine(anhydrous)N-Acetylmuramyl-tetrapeptide  (periplasm)
   Genes: WP_044616989.1 or WP_044617729.1 or WP_044618113.1 or WP_044619271.1 or WP_082070660.1 or WP_082070736.1

12. Murein L,D-endopeptidase (murein5px3p) (periplasm)
   H2O + Two disacharide linked murein units, pentapeptide corsslinked tripeptide (A2pm->A2pm) (middle of chain) => Two linked disacharide pentapeptide and tripeptide murein units (uncrosslinked, middle of chain)  (periplasm)
   Genes: WP_044616647.1 or WP_044617343.1 or WP_044618599.1 or WP_044619321.1 or WP_044619947.1 or WP_044620061.1

13. Murein lytic transglycosylase (murein4p3p) (periplasm)
   Two linked disacharide tetrapeptide and tripeptide murein units (uncrosslinked, middle of chain) => N-Acetyl-D-glucosamine(anhydrous)N-Acetylmuramyl-tripeptide + N-Acetyl-D-glucosamine(anhydrous)N-Acetylmuramyl-tetrapeptide  (periplasm)
   Genes: WP_044616989.1 or WP_044617729.1 or WP_044618113.1 or WP_044619271.1 or WP_082070660.1 or WP_082070736.1

14. N-Acetyl-D-glucosamine(anhydrous)N-Acetylmuramyl-tripeptide amidase (periplasm)
   N-Acetyl-D-glucosamine(anhydrous)N-Acetylmuramyl-tripeptide + H2O => L-alanine-D-glutamate-meso-2,6-diaminoheptanedioate + N-Acetyl-D-glucosamine(anhydrous)N-Acetylmuramic acid  (periplasm)
   Genes: WP_044616915.1

15. Tripeptide (LalaDgluMdap) transport via ABC system (periplasm)
   ATP [cytosol] + H2O [cytosol] + L-alanine-D-glutamate-meso-2,6-diaminoheptanedioate [periplasm] => L-alanine-D-glutamate-meso-2,6-diaminoheptanedioate [cytosol] + ADP [cytosol] + H+ [cytosol] + Phosphate [cytosol]
   Genes: WP_044616353.1 and WP_044616354.1 and WP_044616355.1 and WP_044616356.1 and WP_044619814.1

16. Murein lytic transglycosylase (murein3p3p) (periplasm)
   Two linked disacharide tripeptide murein units (uncrosslinked, middle of chain) => 2 N-Acetyl-D-glucosamine(anhydrous)N-Acetylmuramyl-tripeptide  (periplasm)
   Genes: WP_044616989.1 or WP_044617729.1 or WP_044618113.1 or WP_044619271.1 or WP_082070660.1 or WP_082070736.1

Genes: WP_044616353.1, WP_044616354.1, WP_044616355.1, WP_044616356.1, WP_044619814.1, WP_044618210.1, WP_044616915.1, WP_044615843.1, WP_044616647.1, WP_044617343.1, WP_044618599.1, WP_044619321.1, WP_044619947.1, WP_044620061.1, WP_044616989.1, WP_044617729.1, WP_044618113.1, WP_044619271.1, WP_082070660.1, WP_082070736.1

Subsystem: Murein Recycling